Pathway: alpha-Linolenic acid metabolism - Kluyvera cryocrescens
KEGG pathway kcy00592
Organism: Kluyvera cryocrescens (Prokaryotes > Bacteria > Enterobacteria > Kluyvera)
Projected from a reference pathway through KEGG orthologs, so not all of it need apply to this organism.
Class: Metabolism > Lipid metabolism

Reactions
3-Oxo-OPC8-CoA => OPC6-CoA. OPC6-CoA + Acetyl-CoA <=> CoA + 3-Oxo-OPC8-CoA (R07891, EC 2.3.1.16). Catalysed by acetyl-CoA acyltransferase: fadI (RIN60_06975), fadA (RIN60_21570).
3-Oxo-OPC6-CoA => OPC4-CoA. OPC4-CoA + Acetyl-CoA <=> CoA + 3-Oxo-OPC6-CoA (R07895, EC 2.3.1.16). Catalysed by acetyl-CoA acyltransferase: fadI, fadA.
3-Oxo-OPC4-CoA => (+)-7-Isojasmonic acid CoA. (+)-7-Isojasmonic acid CoA + Acetyl-CoA <=> CoA + 3-Oxo-OPC4-CoA (R07899, EC 2.3.1.16). Catalysed by acetyl-CoA acyltransferase: fadI, fadA.
Phosphatidylcholine => (9Z,12Z,15Z)-Octadecatrienoic acid. Phosphatidylcholine + H2O <=> 1-Acyl-sn-glycero-3-phosphocholine + (9Z,12Z,15Z)-Octadecatrienoic acid (R07859, EC 3.1.1.4). Catalysed by phospholipase A1/A2: pldA (RIN60_21680).
Phosphatidylcholine => (9Z,12Z,15Z)-Octadecatrienoic acid. Phosphatidylcholine + H2O <=> 2-Acyl-sn-glycero-3-phosphocholine + (9Z,12Z,15Z)-Octadecatrienoic acid (R07860, EC 3.1.1.32). Catalysed by phospholipase A1/A2: pldA.
